Pathway: One carbon pool by folate - Streptococcus vestibularis
KEGG pathway svb00670
Organism: Streptococcus vestibularis (Prokaryotes > Bacteria > Bacilli > Streptococcus)
Projected from a reference pathway through KEGG orthologs, so not all of it need apply to this organism.
Class: Metabolism > Metabolism of cofactors and vitamins

[C1-unit interconversion, prokaryotes (module M00140, complete in this genome)]
1) Tetrahydrofolate <=> 5,10-Methylenetetrahydrofolate. 5,10-Methylenetetrahydrofolate + Glycine + H2O <=> Tetrahydrofolate + L-Serine (R00945, EC 2.1.2.1). Catalysed by glycine hydroxymethyltransferase: glyA (NCTC12167_00795).
2) 5,10-Methylenetetrahydrofolate <=> 5,10-Methenyltetrahydrofolate. 5,10-Methylenetetrahydrofolate + NADP+ <=> 5,10-Methenyltetrahydrofolate + NADPH (R01220, EC 1.5.1.5). Catalysed by methylenetetrahydrofolate dehydrogenase (NADP+) / methenyltetrahydrofolate cyclohydrolase: folD (NCTC12167_00644).
3) 5,10-Methenyltetrahydrofolate <=> 10-Formyltetrahydrofolate. 5,10-Methenyltetrahydrofolate + H2O <=> 10-Formyltetrahydrofolate + H+ (R01655, EC 3.5.4.9). Catalysed by methylenetetrahydrofolate dehydrogenase (NADP+) / methenyltetrahydrofolate cyclohydrolase: folD.
4) 10-Formyltetrahydrofolate <=> Tetrahydrofolate. Tetrahydrofolate + Formate + ATP <=> ADP + Orthophosphate + 10-Formyltetrahydrofolate (R00943, EC 6.3.4.3). Catalysed by formate--tetrahydrofolate ligase: fhs (NCTC12167_00813).

[Further reactions]
* L-Methionine => S-Adenosyl-L-methionine. Orthophosphate + Diphosphate + S-Adenosyl-L-methionine <=> ATP + L-Methionine + H2O (R00177, EC 2.5.1.6). Catalysed by S-adenosylmethionine synthetase: metK (NCTC12167_01091).
* 5,10-Methylenetetrahydrofolate <=> Dihydrofolate. dUMP + 5,10-Methylenetetrahydrofolate <=> Dihydrofolate + dTMP (R02101, EC 2.1.1.45). Catalysed by thymidylate synthase: thyA (NCTC12167_00610).
* Dihydrofolate <=> Tetrahydrofolate. Tetrahydrofolate + NAD+ <=> Dihydrofolate + NADH + H+ (R00936, EC 1.5.1.3). Catalysed by dihydrofolate reductase: folA (NCTC12167_00611).
* Dihydrofolate <=> Tetrahydrofolate. Tetrahydrofolate + NADP+ <=> Dihydrofolate + NADPH + H+ (R00939, EC 1.5.1.3). Catalysed by dihydrofolate reductase: folA.
* 5,10-Methylenetetrahydrofolate => 5-Methyltetrahydrofolate. 5-Methyltetrahydrofolate + NAD+ <=> 5,10-Methylenetetrahydrofolate + NADH + H+ (R07168, EC 1.5.1.54). Catalysed by methylenetetrahydrofolate reductase (NADH): metF (NCTC12167_00808).
* Folinic acid => 5,10-Methenyltetrahydrofolate. ATP + Folinic acid + H+ <=> ADP + Orthophosphate + 5,10-Methenyltetrahydrofolate (R02301, EC 6.3.3.2). Catalysed by 5-formyltetrahydrofolate cyclo-ligase: yqgN (NCTC12167_01774).
* 5,10-Methenyltetrahydrofolate => Tetrahydrofolate. 5'-Phosphoribosylglycinamide + 5,10-Methenyltetrahydrofolate + H2O <=> 5'-Phosphoribosyl-N-formylglycinamide + Tetrahydrofolate (R04326, EC 2.1.2.2). Catalysed by phosphoribosylglycinamide formyltransferase 1: purN (NCTC12167_00054).
* 10-Formyltetrahydrofolate <=> Tetrahydrofolate. 10-Formyltetrahydrofolate + 5'-Phosphoribosylglycinamide <=> Tetrahydrofolate + 5'-Phosphoribosyl-N-formylglycinamide (R04325, EC 2.1.2.2). Catalysed by phosphoribosylglycinamide formyltransferase 1: purN.
* 10-Formyltetrahydrofolate <=> Tetrahydrofolate. 10-Formyltetrahydrofolate + 1-(5'-Phosphoribosyl)-5-amino-4-imidazolecarboxamide <=> Tetrahydrofolate + 1-(5'-Phosphoribosyl)-5-formamido-4-imidazolecarboxamide (R04560, EC 2.1.2.3). Catalysed by phosphoribosylaminoimidazolecarboxamide formyltransferase / IMP cyclohydrolase: purH (NCTC12167_00056).
* L-Homocysteine => L-Methionine. S-Methyl-L-methionine + L-Homocysteine <=> 2 L-Methionine (R11063, EC 2.1.1.10). Catalysed by homocysteine S-methyltransferase: mmuM (NCTC12167_00616).
* Folate => Tetrahydrofolate. Tetrahydrofolate + 2 NAD+ <=> Folate + 2 NADH + 2 H+ (R00937, EC 1.5.1.3). Catalysed by dihydrofolate reductase: folA.
* Folate => Tetrahydrofolate. Tetrahydrofolate + 2 NADP+ <=> Folate + 2 NADPH + 2 H+ (R00940, EC 1.5.1.3). Catalysed by dihydrofolate reductase: folA.
* Folate <=> Dihydrofolate. Dihydrofolate + NAD+ <=> Folate + NADH + H+ (R02235, EC 1.5.1.3). Catalysed by dihydrofolate reductase: folA.
* Folate <=> Dihydrofolate. Dihydrofolate + NADP+ <=> Folate + NADPH + H+ (R02236, EC 1.5.1.3). Catalysed by dihydrofolate reductase: folA.

[Other genes on the map]
* lpd (NCTC12167_00997): dihydrolipoyl dehydrogenase [K00382; EC 1.8.1.4]

[Modules complete in this genome]
* C1-unit interconversion, prokaryotes (M00140)
